Organism: Limimaricola soesokkakensis. Proteins placed by automatic annotation (unreviewed entries).

Sub-pathway: L-glutamate from L-proline
Step 2 of 2: L-glutamate gamma-semialdehyde dehydrogenase (EC 1.2.1.88); proline dehydrogenase (EC 1.5.5.2). Genes: CLV79_10967 (A0A1X6ZRX3)
  L-glutamate 5-semialdehyde + NAD(+) + H2O = L-glutamate + NADH + 2 H(+) [RHEA:30235]
  L-proline + a quinone = (S)-1-pyrroline-5-carboxylate + a quinol + H(+) [RHEA:23784]

Pathway: L-proline degradation into L-glutamate (amino-acid degradation) in Limimaricola soesokkakensis.
